Organism: Methanosarcina vacuolata Z-761. Proteins placed by automatic annotation (unreviewed entries).

Member: anaerobic carbon-monoxide dehydrogenase (EC 1.2.7.4). Genes: cdhA (MSVAZ_3017, A0A0E3LI26), cdhA (MSVAZ_0995, A0A0E3Q1Y7)
  CO + 2 oxidized [2Fe-2S]-[ferredoxin] + H2O = 2 reduced [2Fe-2S]-[ferredoxin] + CO2 + 2 H(+) [RHEA:21040]
Member: 5-methyltetrahydrosarcinapterin:corrinoid/iron-sulfur protein Co-methyltransferase (EC 2.1.1.245). Genes: cdhE (MSVAZ_0990, A0A0E3LI25)
  5,6,7,8-tetrahydrosarcinapterin + methyl-Co(III)-[corrinoid Fe-S protein] = 5-methyltetrahydrosarcinapterin + Co(I)-[corrinoid Fe-S protein] + H(+) [RHEA:45196]
Member: CO-methylating acetyl-CoA synthase (EC 2.3.1.169). Genes: cdhC (MSVAZ_0993, A0A0E3Q400), cdhC (MSVAZ_3015, A0A0E3Q8S0)
  Co(I)-[corrinoid Fe-S protein] + acetyl-CoA + H(+) = methyl-Co(III)-[corrinoid Fe-S protein] + CO + CoA [RHEA:45212]
Other members. Genes: cdhB (MSVAZ_0994, A0A0E3Q3P6), cdhD (MSVAZ_0991, A0A0E3Q4J5), cdhB (MSVAZ_3016, A0A0E3Q944)

Pathway: methanogenesis from acetate (one-carbon metabolism) in Methanosarcina vacuolata Z-761.
